D-ribose degradation in Streptomyces olivochromogenes

Class: Carbohydrate metabolism. Proteins placed by automatic annotation (unreviewed entries).

Sub-pathway: D-ribose 5-phosphate from beta-D-ribopyranose
Step 1 of 2: D-ribose pyranase (EC 5.4.99.62). Genes: rbsD (SO3561_01840, A0A250V8A6)
  beta-D-ribopyranose = beta-D-ribofuranose [RHEA:25432]
Step 2 of 2: ribokinase (EC 2.7.1.15). Genes: rbsK_1 (SO3561_01839, A0A250V855), rbsK_2 (SO3561_02167, A0A250V921)
  D-ribose + ATP = D-ribose 5-phosphate + ADP + H(+) [RHEA:13697]
